Thiamine diphosphate biosynthesis in Streptomyces carminius

Class: Cofactor biosynthesis. Proteins placed by automatic annotation (unreviewed entries).

Sub-pathway: 4-amino-2-methyl-5-diphosphomethylpyrimidine from 5-amino-1-(5-phospho-D-ribosyl)imidazole
Step 2 of 3: hydroxymethylpyrimidine kinase (EC 2.7.1.49); phosphooxymethylpyrimidine kinase (EC 2.7.4.7). Genes: thiD (CUT44_05980, A0A2M8M545)
  4-amino-5-hydroxymethyl-2-methylpyrimidine + ATP = 4-amino-2-methyl-5-(phosphooxymethyl)pyrimidine + ADP + H(+) [RHEA:23096]
  4-amino-2-methyl-5-(phosphooxymethyl)pyrimidine + ATP = 4-amino-2-methyl-5-(diphosphooxymethyl)pyrimidine + ADP [RHEA:19893]

Sub-pathway: thiamine phosphate from 4-amino-2-methyl-5-diphosphomethylpyrimidine and 4-methyl-5-(2-phosphoethyl)-thiazole
Step 1 of 1: thiamine phosphate synthase (EC 2.5.1.3). Genes: thiE (CUT44_07545, A0A2M8M2X1)
  2-(2-carboxy-4-methylthiazol-5-yl)ethyl phosphate + 4-amino-2-methyl-5-(diphosphooxymethyl)pyrimidine + 2 H(+) = thiamine phosphate + CO2 + diphosphate [RHEA:47848]
  2-[(2R,5Z)-2-carboxy-4-methylthiazol-5(2H)-ylidene]ethyl phosphate + 4-amino-2-methyl-5-(diphosphooxymethyl)pyrimidine + 2 H(+) = thiamine phosphate + CO2 + diphosphate [RHEA:47844]
  4-methyl-5-(2-phosphooxyethyl)-thiazole + 4-amino-2-methyl-5-(diphosphooxymethyl)pyrimidine + H(+) = thiamine phosphate + diphosphate [RHEA:22328]

Sub-pathway: thiamine diphosphate from thiamine phosphate
Step 1 of 1: thiamine-phosphate kinase (EC 2.7.4.16). Genes: thiL (CUT44_05985, A0A2M8M527)
  thiamine phosphate + ATP = thiamine diphosphate + ADP [RHEA:15913]

Not placed at a step:
Member: glycine oxidase (EC 1.4.3.19). Genes: thiO (CUT44_07560, A0A2M8M2V8)
  glycine + O2 + H2O = glyoxylate + H2O2 + NH4(+) [RHEA:11532]
Member: phosphomethylpyrimidine synthase (EC 4.1.99.17). Genes: thiC (CUT44_04790, A0A2M8M5H8)
  5-amino-1-(5-phospho-beta-D-ribosyl)imidazole + S-adenosyl-L-methionine = 4-amino-2-methyl-5-(phosphooxymethyl)pyrimidine + CO + 5'-deoxyadenosine + formate + L-methionine + 3 H(+) [RHEA:24840]
Member: thiazole synthase (EC 2.8.1.10). Genes: thiG (CUT44_07570, A0A2M8M2V5)
  [ThiS sulfur-carrier protein]-C-terminal-Gly-aminoethanethioate + 2-iminoacetate + 1-deoxy-D-xylulose 5-phosphate = [ThiS sulfur-carrier protein]-C-terminal Gly-Gly + 2-[(2R,5Z)-2-carboxy-4-methylthiazol-5(2H)-ylidene]ethyl phosphate + 2 H2O + H(+) [RHEA:26297]
